PRKAB2: predicted functional interactions
Reactome functional interaction network. Organism: Homo sapiens.

- PRKAB2 has a predicted functional interaction (classifier score) with CAMK1D (0.88), CSNK2B (0.89), PRKAB1 (0.95), ULK2 (0.92).